L-tryptophan biosynthesis in Micromonospora craterilacus

Class: Amino-acid biosynthesis. Proteins placed by automatic annotation (unreviewed entries).

Sub-pathway: L-tryptophan from chorismate
Step 1 of 5: anthranilate synthase (EC 4.1.3.27). Genes: trpE (C1I95_04845, A0A2W2FB99)
  chorismate + L-glutamine = anthranilate + pyruvate + L-glutamate + H(+) [RHEA:21732]
Step 2 of 5: anthranilate phosphoribosyltransferase (EC 2.4.2.18). Genes: trpD (C1I95_17195, A0A2W2EIL9)
  N-(5-phospho-beta-D-ribosyl)anthranilate + diphosphate = 5-phospho-alpha-D-ribose 1-diphosphate + anthranilate [RHEA:11768]
Step 4 of 5: indole-3-glycerol-phosphate synthase (EC 4.1.1.48). Genes: trpC (C1I95_04860, A0A2W2EEU9)
  1-(2-carboxyphenylamino)-1-deoxy-D-ribulose 5-phosphate + H(+) = (1S,2R)-1-C-(indol-3-yl)glycerol 3-phosphate + CO2 + H2O [RHEA:23476]
Step 5 of 5: tryptophan synthase (EC 4.2.1.20). Genes: trpB (C1I95_33510, A0A2W2DW66), C1I95_33505 (A0A2W2E360), trpB (C1I95_08770, A0A2W2EX56), trpA (C1I95_08765, A0A2W2F5G0)
  (1S,2R)-1-C-(indol-3-yl)glycerol 3-phosphate + L-serine = D-glyceraldehyde 3-phosphate + L-tryptophan + H2O [RHEA:10532]
